Chromatin organisation > DNA methylation > ROS1-mediated DNA demethylation > ROS1-recruitment complex > transposon-derived factor HDP2
Musa acuminata, MapMan bin assignment (PLAZA 5.0)

Identifier: 12.5.3.2.5
Parent bin: Chromatin organisation > DNA methylation > ROS1-mediated DNA demethylation > ROS1-recruitment complex

Genes assigned to this bin (2):
- Ma03_g13530
- Ma01_g08980
